EMBL GEMs Algoriphagus resistens NH1: Riboflavin metabolism
Organism: Algoriphagus resistens NH1
3 reactions and 3 genes.
The model file names no subsystems; reactions are grouped by the subsystem or pathway that their identifiers have in BiGG, VMH, KEGG or MetaCyc, so a group may be only a fragment of its pathway.

reaction | equation | compartment | EC | gene rule | PMID
ACP1_FMN: ACP1 FMN | FMN + H2O → Phosphate + Riboflavin | cytosol | 3.1.3.2 | WP_057936682.1 | -
GTPCII: GTP cyclohydrolase II | GTP + 3 H2O → Formate + 2 H+ + Diphosphate + 2 5 Diamino 6 hydroxy 4 5 phosphoribosylamino pyrimidine | cytosol | - | WP_057936683.1 | -
DHPPDA: Diaminohydroxyphosphoribosylaminopyrimidine deaminase | H+ + H2O + 2 5 Diamino 6 hydroxy 4 5 phosphoribosylamino pyrimidine → 5-Amino-6-(5'-phosphoribosylamino)uracil + Ammonium | cytosol | - | WP_057937052.1 | -

Genes: WP_057936682.1, WP_057937052.1, WP_057936683.1